L-leucine biosynthesis in Candidatus Ruthia magnifica str. Cm (Calyptogena magnifica)

Class: Amino-acid biosynthesis. Proteins placed by automatic annotation (unreviewed entries).

Sub-pathway: L-leucine from 3-methyl-2-oxobutanoate
Step 3 of 4: 3-isopropylmalate dehydrogenase (EC 1.1.1.85). Genes: leuB (Rmag_0099, A1AVE0)
  (2R,3S)-3-isopropylmalate + NAD(+) = 4-methyl-2-oxopentanoate + CO2 + NADH [RHEA:32271]
Step 4 of 4: branched-chain-amino-acid transaminase (EC 2.6.1.42). Genes: ilvE (Rmag_0584, A1AWM8)
  L-valine + 2-oxoglutarate = 3-methyl-2-oxobutanoate + L-glutamate [RHEA:24813]
  L-leucine + 2-oxoglutarate = 4-methyl-2-oxopentanoate + L-glutamate [RHEA:18321]
  L-isoleucine + 2-oxoglutarate = (S)-3-methyl-2-oxopentanoate + L-glutamate [RHEA:24801]
